S-adenosyl-L-methionine biosynthesis in Clostridium saccharobutylicum DSM 13864

Class: Amino-acid biosynthesis. Proteins placed by automatic annotation (unreviewed entries).

Sub-pathway: S-adenosyl-L-methionine from L-methionine
Step 1 of 1: methionine adenosyltransferase (EC 2.5.1.6). Genes: metK (CLSA_c05320, U5MM01)
  L-methionine + ATP + H2O = S-adenosyl-L-methionine + phosphate + diphosphate [RHEA:21080]
